Polypeptide chain elongation in Bifidobacterium aerophilum

Class: Protein biosynthesis. Proteins placed by automatic annotation (unreviewed entries).

Other members. Genes: efp (GFD25_00675, A0A6N9Z258)
